A KEGG organism pathway
Organism: Phycobium rhodophyticola (Prokaryotes > Bacteria > Alphaproteobacteria > Phycobium)
The steps and any description are KEGG's general ones. This genome's genes are matched to them by orthology.
Only part of this genome's gene assignments is listed here.

## Reactions
  2-C-Methyl-D-erythritol 2,4-cyclodiphosphate => 1-Hydroxy-2-methyl-2-butenyl 4-diphosphate. 2-C-Methyl-D-erythritol 2,4-cyclodiphosphate + 2 Reduced ferredoxin <=> 1-Hydroxy-2-methyl-2-butenyl 4-diphosphate + H2O + 2 Oxidized ferredoxin (R08689, EC 1.17.7.1). Catalysed by (E)-4-hydroxy-3-methylbut-2-enyl-diphosphate synthase: ispG (N4R57_07385).
  2-C-Methyl-D-erythritol 2,4-cyclodiphosphate => 1-Hydroxy-2-methyl-2-butenyl 4-diphosphate. 1-Hydroxy-2-methyl-2-butenyl 4-diphosphate + H2O + Oxidized flavodoxin <=> 2-C-Methyl-D-erythritol 2,4-cyclodiphosphate + Reduced flavodoxin (R10859, EC 1.17.7.3). Catalysed by (E)-4-hydroxy-3-methylbut-2-enyl-diphosphate synthase: ispG.

This pathway is Terpenoid backbone biosynthesis - Phycobium rhodophyticola.
KEGG pathway prhd00900
Class: Metabolism > Metabolism of terpenoids and polyketides

Terpenoids, also known as isoprenoids, are a large class of natural products consisting of isoprene (C5) units. There are two biosynthetic pathways, the mevalonate pathway and the non-mevalonate pathway or the MEP/DOXP pathway, for the terpenoid building blocks: isopentenyl diphosphate (IPP) and dimethylallyl diphosphate (DMAPP). The action of prenyltransferases then generates higher-order building blocks: geranyl diphosphate (GPP), farsenyl diphosphate (FPP), and geranylgeranyl diphosphate (GGPP), which are the precursors of monoterpenoids (C10), sesquiterpenoids (C15), and diterpenoids (C20), respectively. Condensation of these building blocks gives rise to the precursors of sterols (C30) and carotenoids (C40). The MEP/DOXP pathway is absent in higher animals and fungi, but in green plants the MEP/DOXP and mevalonate pathways co-exist in separate cellular compartments. The MEP/DOXP pathway, operating in the plastids, is responsible for the formation of essential oil monoterpenes and linalyl acetate, some sesquiterpenes, diterpenes, and carotenoids and phytol. The mevalonate pathway, operating in the cytosol, gives rise to triterpenes, sterols, and most sesquiterpenes.
